Phosphatidylethanolamine biosynthesis in Paecilomyces variotii

Class: Phospholipid metabolism. Proteins placed by automatic annotation (unreviewed entries).

Sub-pathway: phosphatidylethanolamine from CDP-diacylglycerol
Step 1 of 2: CDP-diacylglycerol--serine O-phosphatidyltransferase (EC 2.7.8.8). Genes: C8Q69DRAFT_478202 (A0A443HLM9)
  a CDP-1,2-diacyl-sn-glycerol + L-serine = a 1,2-diacyl-sn-glycero-3-phospho-L-serine + CMP + H(+) [RHEA:16913]
Step 2 of 2: phosphatidylserine decarboxylase (EC 4.1.1.65). Genes: PSD1 (C8Q69DRAFT_461246, A0A443HYI3), PSD2 (C8Q69DRAFT_24141, A0A443I5M5)
  a 1,2-diacyl-sn-glycero-3-phospho-L-serine + H(+) = a 1,2-diacyl-sn-glycero-3-phosphoethanolamine + CO2 [RHEA:20828]

Not placed at a step:
Other members. Genes: C8Q69DRAFT_227247 (A0A443HW58), C8Q69DRAFT_503944 (A0A443HZR9)
